# RNA processing > RNA surveillance > mRNA deadenylation-dependent decay > exoribonuclease (XRN4)

Organism: Populus trichocarpa
Source: MapMan bin assignment (PLAZA 5.0)

Genes assigned to this bin (2):
- LOC18098928 (5'-3' exoribonuclease 4)
- LOC18110978 (5'-3' exoribonuclease 4)

Identifier: 16.4.2.3
Parent bin: RNA processing > RNA surveillance > mRNA deadenylation-dependent decay
